Fructose and mannose metabolism - Desulfocapsa sulfexigens
KEGG pathway dsf00051
Organism: Desulfocapsa sulfexigens (Prokaryotes > Bacteria > Thermodesulfobacteriota > Desulfocapsa)
Genes are placed on KEGG's reference pathway by orthology. The organism may not use every step.
Class: Metabolism > Carbohydrate metabolism

GDP-Man biosynthesis, Fru-6P => GDP-Man (module M01000, complete in this genome)
(1) D-Fructose 6-phosphate <=> D-Mannose 6-phosphate. D-Mannose 6-phosphate <=> D-Fructose 6-phosphate (R00772, EC 5.3.1.8). Catalysed by mannose-1-phosphate guanylyltransferase / mannose-6-phosphate isomerase: UWK_01769.
(2) D-Mannose 6-phosphate <=> D-Mannose 1-phosphate (R01818, EC 5.4.2.8). Catalysed by phosphomannomutase: UWK_01768.
(3) D-Mannose 1-phosphate => GDP-mannose. GTP + D-Mannose 1-phosphate <=> Diphosphate + GDP-mannose (R00885, EC 2.7.7.13). Catalysed by mannose-1-phosphate guanylyltransferase: UWK_03504; mannose-1-phosphate guanylyltransferase / mannose-6-phosphate isomerase: UWK_01769.

GDP-L-Fuc biosynthesis, GDP-Man => GDP-L-Fuc (module M01016, complete in this genome)
(1) GDP-mannose => GDP-4-dehydro-6-deoxy-D-mannose. GDP-mannose <=> GDP-4-dehydro-6-deoxy-D-mannose + H2O (R00888, EC 4.2.1.47). Catalysed by GDPmannose 4,6-dehydratase: UWK_02402.
(2) GDP-4-dehydro-6-deoxy-D-mannose => GDP-L-fucose. GDP-L-fucose + NADP+ <=> GDP-4-dehydro-6-deoxy-D-mannose + NADPH + H+ (R05692, EC 1.1.1.271). Catalysed by GDP-L-fucose synthase: UWK_02403.

Further reactions
- D-Fructose => D-Fructose 6-phosphate. ATP + D-Fructose <=> ADP + D-Fructose 6-phosphate (R00760, EC 2.7.1.4). Catalysed by fructokinase: UWK_00551.
- D-Fructose 6-phosphate => D-Fructose 1,6-bisphosphate. ATP + D-Fructose 6-phosphate <=> ADP + D-Fructose 1,6-bisphosphate (R00756, EC 2.7.1.11). Catalysed by ATP-dependent phosphofructokinase / diphosphate-dependent phosphofructokinase: UWK_01908.
- D-Fructose 1,6-bisphosphate => D-Fructose 6-phosphate. D-Fructose 1,6-bisphosphate + H2O <=> D-Fructose 6-phosphate + Orthophosphate (R00762, EC 3.1.3.11). Catalysed by fructose-1,6-bisphosphatase III: UWK_03195.
- D-Fructose 6-phosphate <=> D-Fructose 1,6-bisphosphate. Diphosphate + D-Fructose 6-phosphate <=> Orthophosphate + D-Fructose 1,6-bisphosphate (R00764, EC 2.7.1.90). Catalysed by ATP-dependent phosphofructokinase / diphosphate-dependent phosphofructokinase: UWK_01908.
- D-Fructose 1,6-bisphosphate <=> D-Glyceraldehyde 3-phosphate. D-Fructose 1,6-bisphosphate <=> Glycerone phosphate + D-Glyceraldehyde 3-phosphate (R01068, EC 4.1.2.13). Catalysed by fructose-bisphosphate aldolase, class II: UWK_02512.
- D-Glyceraldehyde 3-phosphate <=> Glycerone phosphate (R01015, EC 5.3.1.1). Catalysed by triosephosphate isomerase (TIM): UWK_00786, UWK_01623.
- D-Fructose 1-phosphate <=> Glycerone phosphate + D-Glyceraldehyde (R02568, EC 4.1.2.13). Catalysed by fructose-bisphosphate aldolase, class II: UWK_02512.
- D-Allose 6-phosphate <=> D-Allulose 6-phosphate (R09030, EC 5.3.1.6). Catalysed by ribose 5-phosphate isomerase B: UWK_02572.

Modules complete in this genome
- GDP-L-Fuc biosynthesis, GDP-Man => GDP-L-Fuc (M01016)
- GDP-Man biosynthesis, Fru-6P => GDP-Man (M01000)
